Pathway: Virion - Hepatitis viruses - Brachyistius frenatus (kelp perch)
KEGG pathway bfre03272
Organism: Brachyistius frenatus (kelp perch) (Eukaryotes > Animals > Fishes > other Teleostei)
Projected from a reference pathway through KEGG orthologs, so not all of it need apply to this organism.
Class: Genetic Information Processing > Information processing in viruses

[Genes]
* fap (138623110): dipeptidyl-peptidase 4 [K01278; EC 3.4.14.5]
* 138635693: dipeptidyl-peptidase 4 [K01278; EC 3.4.14.5]
* egfra (138617336): epidermal growth factor receptor [K04361; EC 2.7.10.1]
* 138637040: epidermal growth factor receptor [K04361; EC 2.7.10.1]
* cldn35 (138617270): claudin-4 [K06087]
* 138618775: claudin-1 [K06087]
* cldn12 (138619479): claudin-12 [K06087]
* 138622088: claudin-7-A-like isoform X1 [K06087]
* 138623244: claudin-10-like isoform X1 [K06087]
* cldn10l2 (138623245): claudin 10-like 2 [K06087]
* 138623246: claudin-10-like [K06087]
* cldnk (138623424): claudin k [K06087]
* cldn11b (138625767): claudin-11b [K06087]
* cldn8.1 (138626011): claudin-8 [K06087]
* 138626013: claudin-8-like [K06087]
* cldn26 (138627279): putative claudin-24 [K06087]
* 138627831: claudin-6-like [K06087]
* cldn11a (138627957): claudin-11a [K06087]
* cldn1 (138629066): claudin-1 [K06087]
* cldn7a (138630074): claudin-7-A [K06087]
* 138631462: claudin-15-like [K06087]
* 138633473: claudin-like protein ZF-A89 [K06087]
* 138633513: claudin-4-like [K06087]
* 138633523: claudin-4-like [K06087]
* cldn10a (138634290): claudin-10a [K06087]
* 138634917: claudin-34-like [K06087]
* 138635632: claudin-20-like [K06087]
* 138632490: occludin [K06088]
* hspg2 (138628070): basement membrane-specific heparan sulfate proteoglycan core protein [K06255]
* cd63 (138624234): CD63 antigen [K06497]
* lamp2 (138618508): (RefSeq) lysosome-associated membrane glycoprotein 2 isoform X1 [K06528]
* lamp1a (138620514): (RefSeq) lysosome-associated membrane glycoprotein 1a [K06528]
* lamp1b (138626119): (RefSeq) lysosome-associated membrane glycoprotein 1b [K06528]
* epcam (138615936): epithelial cell adhesion molecule [K06737]
* tsg101a (138622811): (RefSeq) tumor susceptibility 101a [K12183]
* 138618230: charged multivesicular body protein 4b [K12194]
* chmp4ba (138629116): (RefSeq) charged multivesicular body protein 4b [K12194]
* 138630172: charged multivesicular body protein 4b-like [K12194]
* vps4b (138617230): (RefSeq) vacuolar protein sorting-associated protein 4B isoform X1 [K12196]
* 138621271: vacuolar protein sorting-associated protein 4B-like [K12196]
* vps4a (138630128): (RefSeq) vacuolar protein sorting-associated protein 4A [K12196]
* 138619960: charged multivesicular body protein 1b-like isoform X1 [K12197]
* 138622053: charged multivesicular body protein 1b [K12197]
* chmp1a (138630142): (RefSeq) charged multivesicular body protein 1a [K12197]
* pdcd6ip (138619319): (RefSeq) programmed cell death 6-interacting protein isoform X1 [K12200]
* ldlrb (138620263): (RefSeq) low-density lipoprotein receptor [K12473]
* ldlra (138622424): (RefSeq) low density lipoprotein receptor a [K12473]
* slc10a1 (138626675): solute carrier family 10 (sodium/bile acid cotransporter), member 1 [K14341]
* 138632856: solute carrier family 10 (sodium/bile acid cotransporter), member 1 [K14341]
* chmp7 (138625648): (RefSeq) charged multivesicular body protein 7 [K15053]
* ist1 (138620464): vacuolar protein sorting-associated protein IST1 [K19476]
